Dimethylallyl diphosphate biosynthesis in Claviceps purpurea 20.1

Class: Isoprenoid biosynthesis. Proteins placed by automatic annotation (unreviewed entries).

Sub-pathway: dimethylallyl diphosphate from isopentenyl diphosphate
Step 1 of 1: isopentenyl-diphosphate Delta-isomerase (EC 5.3.3.2). Genes: CPUR_02370 (M1VV05)
  isopentenyl diphosphate = dimethylallyl diphosphate [RHEA:23284]
